L-tryptophan biosynthesis in Streptococcus thermophilus LMG 18311

Class: Amino-acid biosynthesis. Proteins placed by automatic annotation (unreviewed entries).

Sub-pathway: L-tryptophan from chorismate
Step 1 of 5: anthranilate synthase (EC 4.1.3.27). Genes: trpE (stu1593, Q5M345)
  chorismate + L-glutamine = anthranilate + pyruvate + L-glutamate + H(+) [RHEA:21732]
Step 3 of 5: phosphoribosylanthranilate isomerase (EC 5.3.1.24). Genes: trpF (stu1589, Q5M349)
  N-(5-phospho-beta-D-ribosyl)anthranilate = 1-(2-carboxyphenylamino)-1-deoxy-D-ribulose 5-phosphate [RHEA:21540]
